# Pentose and glucuronate interconversions - Rousettus aegyptiacus (Egyptian rousette)
KEGG pathway ray00040
Organism: Rousettus aegyptiacus (Egyptian rousette) (Eukaryotes > Animals > Mammals > Chiroptera)
The steps and any description are KEGG's general ones. This genome's genes are matched to them by orthology.
Class: Metabolism > Carbohydrate metabolism

Glucuronate pathway (uronate pathway) (module M00014, complete in this genome):
1. UDP-glucose <=> UDP-glucuronate. UDP-glucose + H2O + 2 NAD+ <=> UDP-glucuronate + 2 NADH + 2 H+ (R00286, EC 1.1.1.22). Catalysed by UDPglucose 6-dehydrogenase: UGDH (107497764).
2. UDP-glucuronate <=> beta-D-Glucuronoside. UDP-glucuronate + ROH <=> UDP + beta-D-Glucuronoside (R01383, EC 2.4.1.17). Catalysed by glucuronosyltransferase: 107499311, 107499312, UGT2A2 (107499313), 107508706, 107508708, 107508711, 107517819, 118613684.
3. beta-D-Glucuronoside => D-Glucuronate. H2O + beta-D-Glucuronoside <=> D-Glucuronate + Alcohol (R01478, EC 3.2.1.31). Catalysed by beta-glucuronidase: GUSB (107507443); klotho: KL (107497273).
4. D-Glucuronate <=> L-Gulonate. L-Gulonate + NADP+ <=> D-Glucuronate + NADPH + H+ (R01481, EC 1.1.1.2). Catalysed by alcohol dehydrogenase (NADP+): AKR1A1 (107506894).
5. L-Gulonate <=> 3-Dehydro-L-gulonate. L-Gulonate + NAD+ <=> 3-Dehydro-L-gulonate + NADH + H+ (R02640, EC 1.1.1.45). Catalysed by L-gulonate 3-dehydrogenase: CRYL1 (107497671).
6. 3-Dehydro-L-gulonate <=> L-Xylulose. Reaction R01905. No gene is listed for this step.
7. L-Xylulose <=> Xylitol. Xylitol + NADP+ <=> L-Xylulose + NADPH + H+ (R01904, EC 1.1.1.10). Catalysed by L-xylulose reductase: DCXR (107520252).
8. Xylitol <=> D-Xylulose. Xylitol + NAD+ <=> D-Xylulose + NADH + H+ (R01896, EC 1.1.1.14). Catalysed by L-iditol 2-dehydrogenase: SORD (107514951).
9. D-Xylulose <=> D-Xylulose 5-phosphate. ATP + D-Xylulose <=> ADP + D-Xylulose 5-phosphate (R01639, EC 2.7.1.17). Catalysed by xylulokinase: XYLB (107499635).

Further reactions:
D-Glucose 1-phosphate => UDP-glucose. UTP + D-Glucose 1-phosphate <=> Diphosphate + UDP-glucose (R00289, EC 2.7.7.9). Catalysed by UTP--glucose-1-phosphate uridylyltransferase: UGP2 (107518306).
Xylitol <=> D-Xylose. Xylitol + NADP+ <=> D-Xylose + NADPH + H+ (R01431, EC 1.1.1.21). Catalysed by aldehyde reductase: 107510482, 107512775, 107512840.
D-Xylose => D-Xylonolactone. D-Xylose + NADP+ <=> D-Xylonolactone + NADPH + H+ (R01430, EC 1.1.1.179). Catalysed by dihydrodiol dehydrogenase / D-xylose 1-dehydrogenase (NADP): DHDH (107498830).
D-Ribulose 5-phosphate <=> D-Xylulose 5-phosphate (R01529, EC 5.1.3.1). Catalysed by ribulose-phosphate 3-epimerase: RPE (107517642).
D-Ribulose <=> D-Ribulose 5-phosphate. ATP + D-Ribulose <=> ADP + D-Ribulose 5-phosphate (R01526, EC 2.7.1.47). Catalysed by D-ribulokinase: FGGY (107518341).
L-Arabitol <=> L-Arabinose. L-Arabitol + NAD+ <=> L-Arabinose + NADH + H+ (R01758, EC 1.1.1.21). Catalysed by aldehyde reductase: 107510482, 107512775, 107512840.
L-Arabitol <=> L-Arabinose. L-Arabitol + NADP+ <=> L-Arabinose + NADPH + H+ (R01759, EC 1.1.1.21). Catalysed by aldehyde reductase: 107510482, 107512775, 107512840.
D-Ribitol 5-phosphate <=> CDP-ribitol. CTP + D-Ribitol 5-phosphate <=> Diphosphate + CDP-ribitol (R02921, EC 2.7.7.40). Catalysed by D-ribitol-5-phosphate cytidylyltransferase: CRPPA (107507974).

Modules complete in this genome:
Ascorbate biosynthesis, animals, glucose-1P => ascorbate (M00129)
Glucuronate pathway (uronate pathway) (M00014)
